Nucleotide Salvage Pathway in Flexibacter flexilis DSM 6793
Subsystem of EMBL GEMs Flexibacter flexilis DSM 6793, a genome-scale metabolic model of Flexibacter flexilis DSM 6793. It holds 93 reactions and 46 genes.
The model file names no subsystems; reactions are grouped by the subsystem or pathway that their identifiers have in BiGG, VMH, KEGG or MetaCyc, so a group may be only a fragment of its pathway.

reaction | equation | compartment | EC | gene rule | PMID
Adenylate kinase | AMP + ATP ⇌ 2 ADP | cytosol | 2.7.4.3 | WP_091509848.1 | -
Adentylate kinase (GTP) | AMP + GTP ⇌ ADP + GDP | cytosol | 2.7.4.4 | WP_091509848.1 or WP_091513889.1 | -
Adenylate cyclase | ATP → CAMP + Diphosphate | cytosol | 4.6.1.1 | WP_091506051.1 or WP_091510858.1 or WP_091516027.1 | -
3',5'-cyclic-nucleotide phosphodiesterase | CAMP + H2O → AMP + H+ | cytosol | 3.1.4.53 | WP_091505618.1 or WP_091507696.1 | -
AMP nucleosidase | AMP + H2O → Adenine + Alpha-D-Ribose 5-phosphate | cytosol | 3.2.2.4 | WP_091511340.1 | -
Adenine deaminase | Adenine + H+ + H2O → Hypoxanthine + Ammonium | cytosol | 3.5.4.2 | WP_091506385.1 or WP_091511837.1 | -
Hypoxanthine phosphoribosyltransferase (Hypoxanthine) | Hypoxanthine + 5-Phospho-alpha-D-ribose 1-diphosphate → IMP + Diphosphate | cytosol | 2.4.2.8 | WP_091510302.1 | -
5'-nucleotidase (IMP) | H2O + IMP → Inosine + Phosphate | cytosol | 3.1.3.5 | WP_091507318.1 | -
Purine-nucleoside phosphorylase (Inosine) | Inosine + Phosphate ⇌ Hypoxanthine + Alpha-D-Ribose 1-phosphate | cytosol | 2.4.2.15 | WP_091511275.1 | -
Purine-nucleoside phosphorylase (Deoxyinosine) | Deoxyinosine + Phosphate ⇌ 2-Deoxy-D-ribose 1-phosphate + Hypoxanthine | cytosol | 2.4.2.4 | WP_091511275.1 | -
Deoxyuridine phosphorylase | Deoxyuridine + Phosphate ⇌ 2-Deoxy-D-ribose 1-phosphate + Uracil | cytosol | 2.4.2.4 | WP_091511275.1 | -
Purine-nucleoside phosphorylase (Deoxyadenosine) | Deoxyadenosine + Phosphate ⇌ 2-Deoxy-D-ribose 1-phosphate + Adenine | cytosol | 2.4.2.1 | WP_091511275.1 | -
Purine-nucleoside phosphorylase (Deoxyguanosine) | Deoxyguanosine + Phosphate ⇌ 2-Deoxy-D-ribose 1-phosphate + Guanine | cytosol | 2.4.2.4 | WP_091511275.1 | -
Guanine deaminase | Guanine + H+ + H2O → Ammonium + Xanthine | cytosol | 3.5.4.3 | WP_091511918.1 | -
Purine-nucleoside phosphorylase (Xanthosine) | Phosphate + Xanthosine ⇌ Alpha-D-Ribose 1-phosphate + Xanthine | cytosol | 2.4.2.1 | WP_091511275.1 | -
Purine-nucleoside phosphorylase (Adenosine) | Adenosine + Phosphate ⇌ Adenine + Alpha-D-Ribose 1-phosphate | cytosol | 2.4.2.1 | WP_091511275.1 | -
Purine-nucleoside phosphorylase (Guanosine) | Guanosine + Phosphate ⇌ Guanine + Alpha-D-Ribose 1-phosphate | cytosol | 2.4.2.15 | WP_091511275.1 | -
Guanine phosphoribosyltransferase | Guanine + 5-Phospho-alpha-D-ribose 1-diphosphate → GMP + Diphosphate | cytosol | 2.4.2.8 | WP_091510302.1 | -
Guanylate kinase (GMP:ATP) | ATP + GMP ⇌ ADP + GDP | cytosol | 2.7.4.8 | WP_091513889.1 | -
5'-nucleotidase (GMP) | GMP + H2O → Guanosine + Phosphate | cytosol | 3.1.3.5 | WP_091507318.1 | -
Uracil phosphoribosyltransferase | 5-Phospho-alpha-D-ribose 1-diphosphate + Uracil → Diphosphate + UMP | cytosol | 2.4.2.9 | WP_091508581.1 or WP_091510080.1 or WP_091512351.1 | -
5'-nucleotidase (UMP) | H2O + UMP → Phosphate + Uridine | cytosol | 3.1.3.5 | WP_091507318.1 | -
Uridine kinase  ATPUridine | ATP + Uridine → ADP + H+ + UMP | cytosol | 2.7.1.48 | WP_091511399.1 | -
UMP kinase | ATP + UMP ⇌ ADP + UDP | cytosol | 2.7.4.4 | WP_091513074.1 or WP_091514593.1 | -
Uridine kinase (GTP:Uridine) | GTP + Uridine → GDP + H+ + UMP | cytosol | 2.7.1.48 | WP_091511399.1 | -
Ap4A synthetase | 2 ATP + H+ → P1,P4-Bis(5'-adenosyl) tetraphosphate + Diphosphate | cytosol | 2.7.7 | WP_091507739.1 | -
Ap4A hydrolase | P1,P4-Bis(5'-adenosyl) tetraphosphate + H2O → 2 ADP + 2 H+ | cytosol | 3.6.1.41 | WP_091508348.1 | -
ATP amine hydrolysis (spontaneous) | ATP + H+ + H2O → ITP + Ammonium | cytosol | 3.5.4.18 | none (spontaneous) | -
Adentylate kinase (ITP) | AMP + ITP ⇌ ADP + IDP | cytosol | - | WP_091509848.1 | -
Nucleoside-triphosphatase (ITP) | H2O + ITP → H+ + IDP + Phosphate | cytosol | 3.6.1.5 | WP_091509513.1 | -
Nucleoside triphosphate pyrophosphorylase (itp) | H2O + ITP → H+ + IMP + Diphosphate | cytosol | 3.6.1.8 | WP_091507343.1 or WP_091513501.1 | -
Cytidylate kinase (CMP) | ATP + CMP ⇌ ADP + CDP | cytosol | 2.7.4.25 | WP_091514593.1 | -
Nucleoside-diphosphate kinase (ATP:CDP) | ATP + CDP ⇌ ADP + CTP | cytosol | 2.7.4.6 | WP_091511770.1 | -
Nucleoside-triphosphatase (CTP) | CTP + H2O → CDP + H+ + Phosphate | cytosol | 3.6.1.5 | WP_091509513.1 | -
Pyruvate kinase(4) | CDP + H+ + Phosphoenolpyruvate → CTP + Pyruvate | cytosol | 2.7.1.40 | WP_091505998.1 | -
Nucleoside triphosphate pyrophosphorylase (ctp) | CTP + H2O → CMP + H+ + Diphosphate | cytosol | 3.6.1.8 | WP_091513501.1 | -
Ribonucleoside triphosphate reductase  CTP | CTP + Reduced thioredoxin → DCTP + H2O + Oxidized thioredoxin | cytosol | 1.17.4.2 | WP_091506248.1 | -
Nucleoside-diphosphate kinase (ATP:dCDP) | ATP + DCDP ⇌ ADP + DCTP | cytosol | 2.7.4.6 | WP_091511770.1 | -
Nucleoside triphosphate pyrophosphorylase (dctp) | DCTP + H2O → DCMP + H+ + Diphosphate | cytosol | 3.6.1.65 | WP_091513501.1 | -
Cytidylate kinase (dCMP) | ATP + DCMP ⇌ ADP + DCDP | cytosol | 2.7.4.25 | WP_091514593.1 | -
5'-nucleotidase (dCMP) | DCMP + H2O → Deoxycytidine + Phosphate | cytosol | 3.1.3.89 | WP_091507318.1 | -
Deoxycytidine deaminase | Deoxycytidine + H+ + H2O → Deoxyuridine + Ammonium | cytosol | 3.5.4.5 | WP_091513825.1 | -
Deoxyuridine kinase (ATP:Deoxyuridine) | ATP + Deoxyuridine → ADP + DUMP + H+ | cytosol | 2.7.1.21 | WP_091508670.1 | -
5'-nucleotidase (dUMP) | DUMP + H2O → Deoxyuridine + Phosphate | cytosol | 3.1.3.89 | WP_091507318.1 | -
Thymidylate synthase | DUMP + 5,10-Methylenetetrahydrofolate → 7,8-Dihydrofolate + DTMP | cytosol | 2.1.1.45 | WP_091512856.1 | -
DTMP kinase | ATP + DTMP ⇌ ADP + DTDP | cytosol | 2.7.4.9 | - | -
Nucleoside-diphosphate kinase (ATP:dTDP) | ATP + DTDP ⇌ ADP + DTTP | cytosol | 2.7.4.6 | WP_091511770.1 | -
Nucleoside triphosphate pyrophosphorylase (dttp) | DTTP + H2O → DTMP + H+ + Diphosphate | cytosol | 3.6.1.19 | WP_091513501.1 | -
5'-nucleotidase (dTMP) | DTMP + H2O → Phosphate + Thymidine | cytosol | 3.1.3.89 | WP_091507318.1 | -
Thymidine kinase (ATP:thymidine) | ATP + Thymidine → ADP + DTMP + H+ | cytosol | 2.7.1.21 | WP_091508670.1 | -
Uridylate kinase (dUMP) | ATP + DUMP ⇌ ADP + DUDP | cytosol | 2.7.4.9 | WP_091514593.1 | -
Nucleoside-diphosphate kinase (ATP:dUDP) | ATP + DUDP ⇌ ADP + DUTP | cytosol | 2.7.4.6 | WP_091511770.1 | -
DUTP diphosphatase | DUTP + H2O → DUMP + H+ + Diphosphate | cytosol | 3.6.1.23 | WP_091509562.1 or WP_091513501.1 | -
Ribonucleoside-triphosphate reductase (CTP) (flavodoxin) | CTP + Flavodoxin (reduced) - obsolete → DCTP + H2O + Flavodoxin (oxidized) - obsolete | cytosol | - | - | -
Ribonucleoside-diphosphate reductase (CDP) | CDP + Reduced thioredoxin → DCDP + H2O + Oxidized thioredoxin | cytosol | 1.17.4.1 | WP_091514334.1 or (WP_091505827.1 and WP_091512596.1) or (WP_091505827.1 and WP_091506248.1 and WP_091512596.1) | -
Diguanylate cyclase | 2 GTP → 2 Diphosphate + Cyclic diguanosine monophosphate | cytosol | - | WP_091506649.1 or WP_091507893.1 or WP_091510251.1 or WP_091510602.1 or WP_091514363.1 or WP_091515763.1 | -
GTP diphosphohydrolase | GTP + 2 H2O → GMP + 2 H+ + 2 Phosphate | cytosol | 3.6.1.5 | WP_091508764.1 | -
GTP amine hydrolysis (spontaneous) | GTP + H+ + H2O → Ammonium + XTP | cytosol | - | none (spontaneous) | -
Nucleoside triphosphate pyrophosphorylase (xtp) | H2O + XTP → H+ + Diphosphate + Xanthosine 5'-phosphate | cytosol | 3.6.1.66 | WP_091507343.1 | -
5'-nucleotidase (XMP) | H2O + Xanthosine 5'-phosphate → Phosphate + Xanthosine | cytosol | 3.1.3.5 | WP_091507318.1 | -
Linear diguanylate phosphodiesterase | H2O + 5-Phosphoguanylyl(3->5)guanosine → 2 GMP + H+ | cytosol | - | - | -
Nucleoside-diphosphate kinase (ATP:GDP) | ATP + GDP ⇌ ADP + GTP | cytosol | 2.7.4.6 | WP_091511770.1 | -
Nucleoside-diphosphate kinase (ATP:UDP) | ATP + UDP ⇌ ADP + UTP | cytosol | 2.7.4.6 | WP_091511770.1 | -
Nucleoside triphosphate pyrophosphorylase (utp) | H2O + UTP → H+ + Diphosphate + UMP | cytosol | 3.6.1.8 | WP_091513501.1 | -
Ribonucleoside triphosphate reductase  UTP | Reduced thioredoxin + UTP → DUTP + H2O + Oxidized thioredoxin | cytosol | 1.17.4.2 | WP_091506248.1 | -
Nicotinate-nucleotide adenylyltransferase | ATP + H+ + Nicotinate D-ribonucleotide ⇌ Deamino-NAD+ + Diphosphate | cytosol | 2.7.7.18 | WP_091510551.1 | -
5'-nucleotidase (CMP) | CMP + H2O → Cytidine + Phosphate | cytosol | 3.1.3.91 | WP_091507318.1 | -
Cytidine deaminase | Cytidine + H+ + H2O → Ammonium + Uridine | cytosol | 3.5.4.5 | WP_091513825.1 | -
ATP:cytidine 5'-phosphotransferase | ATP + Cytidine → ADP + CMP + H+ | cytosol | 2.7.1.48 | WP_091511399.1 | -
Cytidine kinase (GTP) | Cytidine + GTP → CMP + GDP + H+ | cytosol | 2.7.1.48 | WP_091511399.1 | -
5'-nucleotidase (AMP) | AMP + H2O → Adenosine + Phosphate | cytosol | 3.1.3.5 | WP_091507318.1 | -
Adenosine kinase | Adenosine + ATP → ADP + AMP + H+ | cytosol | 2.7.1.74 | WP_091507152.1 or WP_091508735.1 or WP_091509848.1 | -
Nucleoside-triphosphatase (GTP) | GTP + H2O → GDP + H+ + Phosphate | cytosol | 3.6.5.6 | WP_091509513.1 | -
Nucleoside triphosphate pyrophosphorylase (gtp) | GTP + H2O → GMP + H+ + Diphosphate | cytosol | 3.6.1.8 | WP_091513501.1 | -
Nucleoside triphosphate pyrophosphorylase (atp) | ATP + H2O → AMP + H+ + Diphosphate | cytosol | 3.6.1.8 | WP_091513501.1 | -
Pyruvate kinase(2) | H+ + Phosphoenolpyruvate + UDP → Pyruvate + UTP | cytosol | 2.7.1.40 | WP_091505998.1 | -
Pyruvate kinase(3) | GDP + H+ + Phosphoenolpyruvate → GTP + Pyruvate | cytosol | 2.7.1.40 | WP_091505998.1 | -
Ribonucleoside-diphosphate reductase (ADP) | ADP + Reduced thioredoxin → DADP + H2O + Oxidized thioredoxin | cytosol | 1.17.4.1 | WP_091514334.1 or (WP_091505827.1 and WP_091512596.1) or (WP_091505827.1 and WP_091506248.1 and WP_091512596.1) | -
Deoxyadenylate kinase | ATP + DAMP ⇌ ADP + DADP | cytosol | 2.7.4.3 | WP_091509848.1 or WP_091512935.1 | -
Nucleoside-diphosphate kinase (ATP:dADP) | ATP + DADP ⇌ ADP + DATP | cytosol | 2.7.4.6 | WP_091511770.1 | -
DATP amine hydrolysis (spontaneous) | DATP + H+ + H2O → DITP + Ammonium | cytosol | - | none (spontaneous) | -
Nucleoside triphosphate pyrophosphorylase (ditp) | DITP + H2O → DIMP + H+ + Diphosphate | cytosol | 3.6.1.66 | WP_091507343.1 or WP_091513501.1 | -
5'-nucleotidase (dIMP) | DIMP + H2O → Deoxyinosine + Phosphate | cytosol | - | - | -
Nucleoside triphosphate pyrophosphorylase (datp) | DATP + H2O → DAMP + H+ + Diphosphate | cytosol | 3.6.1.19 | WP_091513501.1 | -
5'-nucleotidase (dAMP) | DAMP + H2O → Deoxyadenosine + Phosphate | cytosol | 3.1.3.89 | WP_091507318.1 | -
Ribonucleoside-diphosphate reductase (GDP) | GDP + Reduced thioredoxin → DGDP + H2O + Oxidized thioredoxin | cytosol | 1.17.4.1 | WP_091514334.1 or (WP_091505827.1 and WP_091512596.1) or (WP_091505827.1 and WP_091506248.1 and WP_091512596.1) | -
Deoxyguanylate kinase (dGMP:ATP) | ATP + DGMP ⇌ ADP + DGDP | cytosol | 2.7.4.8 | WP_091513889.1 | -
Nucleoside-diphosphate kinase (ATP:dGDP) | ATP + DGDP ⇌ ADP + DGTP | cytosol | 2.7.4.6 | WP_091511770.1 | -
Nucleoside triphosphate pyrophosphorylase (dgtp) | DGTP + H2O → DGMP + H+ + Diphosphate | cytosol | 3.6.1.19 | WP_091513501.1 | -
5'-nucleotidase (dGMP) | DGMP + H2O → Deoxyguanosine + Phosphate | cytosol | 3.1.3.89 | WP_091507318.1 | -
Ribonucleoside-diphosphate reductase (UDP) | Reduced thioredoxin + UDP → DUDP + H2O + Oxidized thioredoxin | cytosol | 1.17.4.1 | WP_091514334.1 or (WP_091505827.1 and WP_091512596.1) or (WP_091505827.1 and WP_091506248.1 and WP_091512596.1) | -
Ribonucleoside triphosphate reductase  ATP | ATP + Reduced thioredoxin → DATP + H2O + Oxidized thioredoxin | cytosol | 1.17.4.2 | WP_091506248.1 | -
Ribonucleoside triphosphate reductase  GTP | GTP + Reduced thioredoxin → DGTP + H2O + Oxidized thioredoxin | cytosol | 1.17.4.2 | WP_091506248.1 | -